Pathway: Pyruvate metabolism - Castellaniella ginsengisoli
KEGG pathway cgin00620
Organism: Castellaniella ginsengisoli (Prokaryotes > Bacteria > Betaproteobacteria > Castellaniella)
Genes are placed on KEGG's reference pathway by orthology. The organism may not use every step.
Class: Metabolism > Carbohydrate metabolism

Pyruvate oxidation, pyruvate => acetyl-CoA (module M00307, complete in this genome)
1) Pyruvate + Thiamin diphosphate => 2-(alpha-Hydroxyethyl)thiamine diphosphate. Pyruvate + Thiamin diphosphate <=> 2-(alpha-Hydroxyethyl)thiamine diphosphate + CO2 (R00014, EC 1.2.4.1). Catalysed by pyruvate dehydrogenase E1 component: aceE (ABRZ00_12350).
2) 2-(alpha-Hydroxyethyl)thiamine diphosphate + Enzyme N6-(lipoyl)lysine <=> [Dihydrolipoyllysine-residue acetyltransferase] S-acetyldihydrolipoyllysine + Thiamin diphosphate (R03270, EC 1.2.4.1). Catalysed by pyruvate dehydrogenase E1 component: aceE.
3) [Dihydrolipoyllysine-residue acetyltransferase] S-acetyldihydrolipoyllysine <=> Acetyl-CoA + Enzyme N6-(dihydrolipoyl)lysine. Acetyl-CoA + Enzyme N6-(dihydrolipoyl)lysine <=> CoA + [Dihydrolipoyllysine-residue acetyltransferase] S-acetyldihydrolipoyllysine (R02569, EC 2.3.1.12). Catalysed by pyruvate dehydrogenase E2 component (dihydrolipoyllysine-residue acetyltransferase): aceF (ABRZ00_12345).
  Alternative to steps 1-3: Pyruvate => Acetyl-CoA. Pyruvate + CoA + NAD+ <=> Acetyl-CoA + CO2 + NADH + H+ (R00209, EC 1.2.1.104). Catalysed by pyruvate dehydrogenase E1 component: aceE; dihydrolipoyl dehydrogenase: lpdA (ABRZ00_09730), lpdA (ABRZ00_11440), lpdA (ABRZ00_12340), ABRZ00_12380; pyruvate dehydrogenase E2 component (dihydrolipoyllysine-residue acetyltransferase): aceF.
4) Enzyme N6-(dihydrolipoyl)lysine <=> Enzyme N6-(lipoyl)lysine. Enzyme N6-(dihydrolipoyl)lysine + NAD+ <=> Enzyme N6-(lipoyl)lysine + NADH + H+ (R07618, EC 1.8.1.4). Catalysed by dihydrolipoyl dehydrogenase: lpdA, ABRZ00_12380.

Phosphate acetyltransferase-acetate kinase pathway, acetyl-CoA => acetate (module M00579, complete in this genome)
1) Acetyl-CoA <=> Acetyl phosphate. Acetyl-CoA + Orthophosphate <=> CoA + Acetyl phosphate (R00230, EC 2.3.1.8). Catalysed by phosphate acetyltransferase: ABRZ00_09805.
2) Acetyl phosphate <=> Acetate. ATP + Acetate <=> ADP + Acetyl phosphate (R00315, EC 2.7.2.1). Catalysed by acetate kinase: ABRZ00_09800.

CAM (Crassulacean acid metabolism), dark (module M00168, complete in this genome)
1) Phosphoenolpyruvate + CO2 => Oxaloacetate. Orthophosphate + Oxaloacetate <=> H2O + Phosphoenolpyruvate + CO2 (R00345, EC 4.1.1.31). Catalysed by phosphoenolpyruvate carboxylase: ppc (ABRZ00_03225).
2) Oxaloacetate <=> (S)-Malate. (S)-Malate + NAD+ <=> Oxaloacetate + NADH + H+ (R00342, EC 1.1.1.37). Catalysed by malate dehydrogenase: ABRZ00_09575.

Further reactions
  (S)-Malate <=> Pyruvate + CO2. (S)-Malate + NADP+ <=> Pyruvate + CO2 + NADPH + H+ (R00216, EC 1.1.1.40). Catalysed by malate dehydrogenase (oxaloacetate-decarboxylating)(NADP+): ABRZ00_08575, ABRZ00_09715.
  Pyruvate <=> Phosphoenolpyruvate. ATP + Pyruvate + H2O <=> AMP + Phosphoenolpyruvate + Orthophosphate (R00199, EC 2.7.9.2). Catalysed by pyruvate, water dikinase: ppsA (ABRZ00_12215).
  Phosphoenolpyruvate => Pyruvate. ATP + Pyruvate <=> ADP + Phosphoenolpyruvate (R00200, EC 2.7.1.40). Catalysed by pyruvate kinase: pyk (ABRZ00_05105), pyk (ABRZ00_10325).
  Acetyl phosphate => Acetate. Acetyl phosphate + H2O <=> Acetate + Orthophosphate (R00317, EC 3.6.1.7). Catalysed by acylphosphatase: ABRZ00_12095.
  Acetate <=> Acetyl adenylate. ATP + Acetate <=> Diphosphate + Acetyl adenylate (R00316, EC 6.2.1.1). Catalysed by acetyl-CoA synthetase: acs (ABRZ00_01820), ABRZ00_02655, acs (ABRZ00_13180).
  Acetyl adenylate <=> Acetyl-CoA. Acetyl adenylate + CoA <=> AMP + Acetyl-CoA (R00236, EC 6.2.1.1). Catalysed by acetyl-CoA synthetase: acs, ABRZ00_02655.
  Acetyl-CoA => Acetoacetyl-CoA. 2 Acetyl-CoA <=> CoA + Acetoacetyl-CoA (R00238, EC 2.3.1.9). Catalysed by acetyl-CoA C-acetyltransferase: ABRZ00_04845, ABRZ00_05560, ABRZ00_13375.
  Acetyl-CoA => (S)-Malate. (S)-Malate + CoA <=> Acetyl-CoA + H2O + Glyoxylate (R00472, EC 2.3.3.9). Catalysed by malate synthase: ABRZ00_05110.
  Acetyl-CoA => Malonyl-CoA. ATP + Acetyl-CoA + HCO3- <=> ADP + Orthophosphate + Malonyl-CoA (R00742, EC 6.4.1.2). Catalysed by acetyl-CoA carboxylase, biotin carboxylase subunit: accC (ABRZ00_06660); acetyl-CoA carboxylase carboxyl transferase subunit alpha: ABRZ00_02430; acetyl-CoA carboxylase carboxyl transferase subunit beta: accD (ABRZ00_02035); acetyl-CoA carboxylase biotin carboxyl carrier protein: accB (ABRZ00_06655); acetyl-CoA/propionyl-CoA/long-chain acyl-CoA carboxylase, biotin carboxylase, biotin carboxyl carrier protein: ABRZ00_09400.
  Acetyl-CoA => alpha-Isopropylmalate. alpha-Isopropylmalate + CoA <=> Acetyl-CoA + 3-Methyl-2-oxobutanoic acid + H2O (R01213, EC 2.3.3.13). Catalysed by 2-isopropylmalate synthase: leuA (ABRZ00_04770).
  (R)-Lactate => Pyruvate. (R)-Lactate + 2 Ferricytochrome c <=> Pyruvate + 2 Ferrocytochrome c + 2 H+ (R00197, EC 1.1.2.4). Catalysed by D-lactate dehydrogenase (cytochrome): ABRZ00_00780, ABRZ00_07070.
  Phosphoenolpyruvate => Pyruvate. Nucleoside triphosphate + Pyruvate <=> NDP + Phosphoenolpyruvate (R02320, EC 2.7.1.40). Catalysed by pyruvate kinase: pyk.
  (S)-Malate <=> Fumarate. (S)-Malate <=> Fumarate + H2O (R01082, EC 4.2.1.2). Catalysed by fumarate hydratase, class II: fumC (ABRZ00_12010).
  (S)-Lactate => Pyruvate. (S)-Lactate + 2 Ferricytochrome c <=> Pyruvate + 2 Ferrocytochrome c + 2 H+ (R00196, EC 1.1.2.3). Catalysed by L-lactate dehydrogenase (cytochrome): ABRZ00_02390, lldD (ABRZ00_07085).
  Acetaldehyde <=> Acetate. Acetaldehyde + NAD+ + H2O <=> Acetate + NADH + H+ (R00710, EC 1.2.1.3). Catalysed by aldehyde dehydrogenase (NAD+): ABRZ00_04975.
  Acetaldehyde <=> Acetate. Acetaldehyde + NADP+ + H2O <=> Acetate + NADPH + H+ (R00711, EC 1.2.1.-). Catalysed by aldehyde dehydrogenase: ABRZ00_13775.
  Ethanol <=> Acetaldehyde. Ethanol + NAD+ <=> Acetaldehyde + NADH + H+ (R00754, EC 1.1.1.1). Catalysed by S-(hydroxymethyl)glutathione dehydrogenase / alcohol dehydrogenase: ABRZ00_08040.
  (R)-S-Lactoylglutathione => (R)-Lactate. (R)-S-Lactoylglutathione + H2O <=> Glutathione + (R)-Lactate (R01736, EC 3.1.2.6). Catalysed by hydroxyacylglutathione hydrolase: gloB (ABRZ00_06820).
  (R)-S-Lactoylglutathione <=> Methylglyoxal. (R)-S-Lactoylglutathione <=> Glutathione + Methylglyoxal (R02530, EC 4.4.1.5). Catalysed by lactoylglutathione lyase: gloA (ABRZ00_07740).

Other genes on the map
  ABRZ00_00715: glyoxylate/hydroxypyruvate reductase

Modules complete in this genome
  Phosphate acetyltransferase-acetate kinase pathway, acetyl-CoA => acetate (M00579)
  CAM (Crassulacean acid metabolism), dark (M00168)
  Pyruvate oxidation, pyruvate => acetyl-CoA (M00307)
